# Lipoic acid metabolism - Thermomonas brevis
KEGG pathway tbv00785
Organism: Thermomonas brevis (Prokaryotes > Bacteria > other Gammaproteobacteria > Thermomonas)
Derived from the reference map by orthology, which does not show that the pathway is active here.
Class: Metabolism > Metabolism of cofactors and vitamins

## Pyruvate oxidation, pyruvate => acetyl-CoA (module M00307, complete in this genome)
Step 1: Pyruvate + Thiamin diphosphate => 2-(alpha-Hydroxyethyl)thiamine diphosphate. Pyruvate + Thiamin diphosphate <=> 2-(alpha-Hydroxyethyl)thiamine diphosphate + CO2 (R00014, EC 1.2.4.1). Catalysed by pyruvate dehydrogenase E1 component: aceE (H9L17_11350).
Step 2: 2-(alpha-Hydroxyethyl)thiamine diphosphate + Enzyme N6-(lipoyl)lysine <=> [Dihydrolipoyllysine-residue acetyltransferase] S-acetyldihydrolipoyllysine + Thiamin diphosphate (R03270, EC 1.2.4.1). Catalysed by pyruvate dehydrogenase E1 component: aceE.
Step 3: [Dihydrolipoyllysine-residue acetyltransferase] S-acetyldihydrolipoyllysine => Acetyl-CoA + Enzyme N6-(dihydrolipoyl)lysine. Acetyl-CoA + Enzyme N6-(dihydrolipoyl)lysine <=> CoA + [Dihydrolipoyllysine-residue acetyltransferase] S-acetyldihydrolipoyllysine (R02569, EC 2.3.1.12). Catalysed by pyruvate dehydrogenase E2 component (dihydrolipoyllysine-residue acetyltransferase): H9L17_05855.
Alternative to steps 1-3: Pyruvate => Acetyl-CoA. Pyruvate + CoA + NAD+ <=> Acetyl-CoA + CO2 + NADH + H+ (R00209, EC 1.2.1.104). Catalysed by pyruvate dehydrogenase E1 component: aceE; dihydrolipoyl dehydrogenase: lpdA (H9L17_05850), lpdA (H9L17_00965), lpdA (H9L17_01535); pyruvate dehydrogenase E2 component (dihydrolipoyllysine-residue acetyltransferase): H9L17_05855.
Step 4: Enzyme N6-(dihydrolipoyl)lysine <=> Enzyme N6-(lipoyl)lysine. Enzyme N6-(dihydrolipoyl)lysine + NAD+ <=> Enzyme N6-(lipoyl)lysine + NADH + H+ (R07618, EC 1.8.1.4). Catalysed by dihydrolipoyl dehydrogenase: lpdA.

## Lipoic acid biosynthesis, plants and bacteria, octanoyl-ACP => dihydrolipoyl-E2/H (module M00881, complete in this genome)
Step 1: Octanoyl-[acp] => [Lipoyl-carrier protein E2]-N6-octanoyl-L-lysine. Octanoyl-[acp] + Lipoyl-carrier protein E2 <=> [Lipoyl-carrier protein E2]-N6-octanoyl-L-lysine + Acyl-carrier protein (R12427, EC 2.3.1.181). Catalysed by lipoyl(octanoyl) transferase: lipB (H9L17_09375).
Step 2: [Lipoyl-carrier protein E2]-N6-octanoyl-L-lysine => Enzyme N6-(dihydrolipoyl)lysine. [Lipoyl-carrier protein E2]-N6-octanoyl-L-lysine + [Fe-S] cluster scaffold protein carrying a [4Fe-4S]2+ cluster + 2 S-Adenosyl-L-methionine + 2 Reduced [2Fe-2S] ferredoxin + 8 H+ <=> Enzyme N6-(dihydrolipoyl)lysine + [Fe-S] cluster scaffold protein + 2 Hydrogen sulfide + 4 Fe2+ + 2 L-Methionine + 2 5'-Deoxyadenosine + 2 Oxidized [2Fe-2S] ferredoxin (R12423, EC 2.8.1.8). Catalysed by lipoyl synthase: lipA (H9L17_12555).
Step 3: From the substrate of step 1: Octanoyl-[acp] => [Glycine cleavage system H]-N6-octanoyl-L-lysine. Octanoyl-[acp] + Glycine cleavage system H <=> [Glycine cleavage system H]-N6-octanoyl-L-lysine + Acyl-carrier protein (R12428, EC 2.3.1.181). Catalysed by lipoyl(octanoyl) transferase: lipB.
Step 4: [Glycine cleavage system H]-N6-octanoyl-L-lysine => Dihydrolipoylprotein. [Glycine cleavage system H]-N6-octanoyl-L-lysine + [Fe-S] cluster scaffold protein carrying a [4Fe-4S]2+ cluster + 2 S-Adenosyl-L-methionine + 2 Reduced [2Fe-2S] ferredoxin + 8 H+ <=> Dihydrolipoylprotein + [Fe-S] cluster scaffold protein + 2 Hydrogen sulfide + 4 Fe2+ + 2 L-Methionine + 2 5'-Deoxyadenosine + 2 Oxidized [2Fe-2S] ferredoxin (R12424, EC 2.8.1.8). Catalysed by lipoyl synthase: lipA.

## Glycine cleavage system (module M00621, complete in this genome)
Step 1: Glycine + Lipoylprotein <=> [Protein]-S8-aminomethyldihydrolipoyllysine + CO2 (R03425, EC 1.4.4.2). Catalysed by glycine cleavage system P protein (glycine dehydrogenase): gcvP (H9L17_04160).
Step 2: [Protein]-S8-aminomethyldihydrolipoyllysine + Tetrahydrofolate <=> Dihydrolipoylprotein + 5,10-Methylenetetrahydrofolate + Ammonia (R04125, EC 2.1.2.10). Catalysed by glycine cleavage system T protein (aminomethyltransferase): gcvT (H9L17_05455).
Step 3: Dihydrolipoylprotein <=> Lipoylprotein. Dihydrolipoylprotein + NAD+ <=> Lipoylprotein + NADH + H+ (R03815, EC 1.8.1.4). Catalysed by dihydrolipoyl dehydrogenase: lpdA.
Step 4: From the substrate of step 2: Glycine + Tetrahydrofolate => Ammonia + 5,10-Methylenetetrahydrofolate. Glycine + Tetrahydrofolate + NAD+ <=> 5,10-Methylenetetrahydrofolate + Ammonia + CO2 + NADH + H+ (R01221, EC 1.4.1.27). Catalysed by glycine cleavage system P protein (glycine dehydrogenase): gcvP; dihydrolipoyl dehydrogenase: lpdA; glycine cleavage system T protein (aminomethyltransferase): gcvT; glycine cleavage system H protein: gcvH (H9L17_05450).

## Further reactions
Links Enzyme N6-(dihydrolipoyl)lysine + 2-Methylpropanoyl-CoA and [Dihydrolipoyllysine-residue (2-methylpropanoyl)transferase] S-(2-methylpropanoyl)dihydrolipoyllysine. 2-Methylpropanoyl-CoA + Enzyme N6-(dihydrolipoyl)lysine <=> CoA + [Dihydrolipoyllysine-residue (2-methylpropanoyl)transferase] S-(2-methylpropanoyl)dihydrolipoyllysine (R02662, EC 2.3.1.168). Catalysed by 2-oxoisovalerate dehydrogenase E2 component (dihydrolipoyl transacylase): H9L17_07250.
Links Enzyme N6-(dihydrolipoyl)lysine + (S)-2-Methylbutanoyl-CoA and [Dihydrolipoyllysine-residue (2-methylpropanoyl)transferase] S-(2-methylbutanoyl)dihydrolipoyllysine. (S)-2-Methylbutanoyl-CoA + Enzyme N6-(dihydrolipoyl)lysine <=> CoA + [Dihydrolipoyllysine-residue (2-methylpropanoyl)transferase] S-(2-methylbutanoyl)dihydrolipoyllysine (R03174, EC 2.3.1.168). Catalysed by 2-oxoisovalerate dehydrogenase E2 component (dihydrolipoyl transacylase): H9L17_07250.
Links Enzyme N6-(dihydrolipoyl)lysine + 3-Methylbutanoyl-CoA and [Dihydrolipoyllysine-residue (2-methylpropanoyl)transferase] S-(3-methylbutanoyl)dihydrolipoyllysine. 3-Methylbutanoyl-CoA + Enzyme N6-(dihydrolipoyl)lysine <=> CoA + [Dihydrolipoyllysine-residue (2-methylpropanoyl)transferase] S-(3-methylbutanoyl)dihydrolipoyllysine (R04097, EC 2.3.1.168). Catalysed by 2-oxoisovalerate dehydrogenase E2 component (dihydrolipoyl transacylase): H9L17_07250.
2-Oxoglutarate + Thiamin diphosphate => 3-Carboxy-1-hydroxypropyl-ThPP. 2-Oxoglutarate + Thiamin diphosphate <=> 3-Carboxy-1-hydroxypropyl-ThPP + CO2 (R00621, EC 1.2.4.2). Catalysed by 2-oxoglutarate dehydrogenase E1 component: H9L17_01525.
3-Carboxy-1-hydroxypropyl-ThPP + Enzyme N6-(lipoyl)lysine <=> [Dihydrolipoyllysine-residue succinyltransferase] S-succinyldihydrolipoyllysine + Thiamin diphosphate (R03316, EC 1.2.4.2). Catalysed by 2-oxoglutarate dehydrogenase E1 component: H9L17_01525.
Links Thiamin diphosphate + 3-Methyl-2-oxobutanoic acid and 2-Methyl-1-hydroxypropyl-ThPP. 3-Methyl-2-oxobutanoic acid + Thiamin diphosphate <=> 2-Methyl-1-hydroxypropyl-ThPP + CO2 (R07599, EC 1.2.4.4). Catalysed by 2-oxoisovalerate dehydrogenase E1 component subunit alpha: pdhA (H9L17_07235); 2-oxoisovalerate dehydrogenase E1 component subunit beta: H9L17_07240; 2-oxoisovalerate dehydrogenase E1 component: H9L17_02235.
Links 2-Methyl-1-hydroxypropyl-ThPP + Enzyme N6-(lipoyl)lysine and Thiamin diphosphate + [Dihydrolipoyllysine-residue (2-methylpropanoyl)transferase] S-(2-methylpropanoyl)dihydrolipoyllysine. 2-Methyl-1-hydroxypropyl-ThPP + Enzyme N6-(lipoyl)lysine <=> [Dihydrolipoyllysine-residue (2-methylpropanoyl)transferase] S-(2-methylpropanoyl)dihydrolipoyllysine + Thiamin diphosphate (R07600, EC 1.2.4.4). Catalysed by 2-oxoisovalerate dehydrogenase E1 component subunit alpha: pdhA; 2-oxoisovalerate dehydrogenase E1 component subunit beta: H9L17_07240; 2-oxoisovalerate dehydrogenase E1 component: H9L17_02235.
Links Thiamin diphosphate + 4-Methyl-2-oxopentanoate and 3-Methyl-1-hydroxybutyl-ThPP. 4-Methyl-2-oxopentanoate + Thiamin diphosphate <=> 3-Methyl-1-hydroxybutyl-ThPP + CO2 (R07601, EC 1.2.4.4). Catalysed by 2-oxoisovalerate dehydrogenase E1 component subunit alpha: pdhA; 2-oxoisovalerate dehydrogenase E1 component subunit beta: H9L17_07240; 2-oxoisovalerate dehydrogenase E1 component: H9L17_02235.
Links 3-Methyl-1-hydroxybutyl-ThPP + Enzyme N6-(lipoyl)lysine and Thiamin diphosphate + [Dihydrolipoyllysine-residue (2-methylpropanoyl)transferase] S-(3-methylbutanoyl)dihydrolipoyllysine. 3-Methyl-1-hydroxybutyl-ThPP + Enzyme N6-(lipoyl)lysine <=> [Dihydrolipoyllysine-residue (2-methylpropanoyl)transferase] S-(3-methylbutanoyl)dihydrolipoyllysine + Thiamin diphosphate (R07602, EC 1.2.4.4). Catalysed by 2-oxoisovalerate dehydrogenase E1 component subunit alpha: pdhA; 2-oxoisovalerate dehydrogenase E1 component subunit beta: H9L17_07240; 2-oxoisovalerate dehydrogenase E1 component: H9L17_02235.
Links Thiamin diphosphate + (S)-3-Methyl-2-oxopentanoic acid and 2-Methyl-1-hydroxybutyl-ThPP. (S)-3-Methyl-2-oxopentanoic acid + Thiamin diphosphate <=> 2-Methyl-1-hydroxybutyl-ThPP + CO2 (R07603, EC 1.2.4.4). Catalysed by 2-oxoisovalerate dehydrogenase E1 component subunit alpha: pdhA; 2-oxoisovalerate dehydrogenase E1 component subunit beta: H9L17_07240; 2-oxoisovalerate dehydrogenase E1 component: H9L17_02235.
Links 2-Methyl-1-hydroxybutyl-ThPP + Enzyme N6-(lipoyl)lysine and Thiamin diphosphate + [Dihydrolipoyllysine-residue (2-methylpropanoyl)transferase] S-(2-methylbutanoyl)dihydrolipoyllysine. 2-Methyl-1-hydroxybutyl-ThPP + Enzyme N6-(lipoyl)lysine <=> [Dihydrolipoyllysine-residue (2-methylpropanoyl)transferase] S-(2-methylbutanoyl)dihydrolipoyllysine + Thiamin diphosphate (R07604, EC 1.2.4.4). Catalysed by 2-oxoisovalerate dehydrogenase E1 component subunit alpha: pdhA; 2-oxoisovalerate dehydrogenase E1 component subunit beta: H9L17_07240; 2-oxoisovalerate dehydrogenase E1 component: H9L17_02235.
[Dihydrolipoyllysine-residue succinyltransferase] S-glutaryldihydrolipoyllysine => Enzyme N6-(dihydrolipoyl)lysine + Glutaryl-CoA. Glutaryl-CoA + Enzyme N6-(dihydrolipoyl)lysine <=> CoA + [Dihydrolipoyllysine-residue succinyltransferase] S-glutaryldihydrolipoyllysine (R02571, EC 2.3.1.61). Catalysed by 2-oxoglutarate dehydrogenase E2 component (dihydrolipoamide succinyltransferase): sucB (H9L17_01530).
[Dihydrolipoyllysine-residue succinyltransferase] S-succinyldihydrolipoyllysine => Succinyl-CoA + Enzyme N6-(dihydrolipoyl)lysine. Succinyl-CoA + Enzyme N6-(dihydrolipoyl)lysine <=> CoA + [Dihydrolipoyllysine-residue succinyltransferase] S-succinyldihydrolipoyllysine (R02570, EC 2.3.1.61). Catalysed by 2-oxoglutarate dehydrogenase E2 component (dihydrolipoamide succinyltransferase): sucB.
(R)-Lipoate => Lipoyl-AMP. ATP + (R)-Lipoate <=> Diphosphate + Lipoyl-AMP (R07770, EC 6.3.1.20). Catalysed by lipoate---protein ligase: H9L17_01680.
Octanoic acid => [Lipoyl-carrier protein E2]-N6-octanoyl-L-lysine. ATP + Octanoic acid + Lipoyl-carrier protein E2 <=> [Lipoyl-carrier protein E2]-N6-octanoyl-L-lysine + AMP + Diphosphate (R12429, EC 6.3.1.20). Catalysed by lipoate---protein ligase: H9L17_01680.
(R)-Lipoate => Lipoylprotein. ATP + (R)-Lipoate + Glycine cleavage system H <=> Lipoylprotein + AMP + Diphosphate (R12433, EC 6.3.1.20). Catalysed by lipoate---protein ligase: H9L17_01680.
Dihydrolipoate => Dihydrolipoyl-AMP. ATP + Dihydrolipoate <=> Dihydrolipoyl-AMP + Diphosphate (R12434). Catalysed by lipoate---protein ligase: H9L17_01680.
(R)-Lipoate => Enzyme N6-(lipoyl)lysine. ATP + (R)-Lipoate + Lipoyl-carrier protein E2 <=> Enzyme N6-(lipoyl)lysine + AMP + Diphosphate (R12449, EC 6.3.1.20). Catalysed by lipoate---protein ligase: H9L17_01680.

## Modules complete in this genome
Glycine cleavage system (M00621)
Pyruvate oxidation, pyruvate => acetyl-CoA (M00307)
Lipoic acid biosynthesis, plants and bacteria, octanoyl-ACP => dihydrolipoyl-E2/H (M00881)
